Benzoate degradation in Pyrobaculum aerophilum (strain ATCC 51768 / IM2 / DSM 7523 / JCM 9630 / NBRC 100827)
Subsystem of Path2Models BMID000000141600, a genome-scale metabolic model of Pyrobaculum aerophilum (strain ATCC 51768 / IM2 / DSM 7523 / JCM 9630 / NBRC 100827). It holds 4 reactions and 8 genes.
The model assigns no subsystems; reactions are grouped by the KEGG pathway of their KEGG reaction, so a group may be only a fragment of its pathway. Arrows are two-way because the pipeline did not curate directions.

reaction | equation | compartment | EC | gene rule | PMID
MNXR341_i: Acetyl-CoA:acetyl-CoA C-acetyltransferase | CoA + acetoacetyl-CoA(4-) <-> 2 acetyl-CoA(4-) | intracellular | 2.3.1.16, 2.3.1.9 | PAE_RS03980 or PAE_RS04515 or PAE_RS08330 or PAE_RS08335 or PAE_RS12525 | -
MNXR209_i: Succinyl-CoA:acetyl-CoA C-acyltransferase | CoA + 3-oxoadipyl-CoA(5-) <-> acetyl-CoA(4-) + succinyl-CoA(5-) | intracellular | 2.3.1.-, 2.3.1.16, 2.3.1.174 | PAE_RS07210 or PAE_RS08270 | -
MNXR1863_i: (S)-3-Hydroxybutanoyl-CoA hydro-lyase | H2O + crotonoyl-CoA(4-) <-> (S)-3-hydroxybutanoyl-CoA(4-) | intracellular | 4.2.1.-, 4.2.1.116, 4.2.1.17, 4.2.1.55 | PAE_RS04535 | -
MNXR5688_i: (S)-3-Hydroxybutanoyl-CoA:NADP+ oxidoreductase | H(+) + acetoacetyl-CoA(4-) + NADPH <-> (S)-3-hydroxybutanoyl-CoA(4-) + NADP(+) | intracellular | 1.1.1.157, 1.1.1.35 | PAE_RS04535 | -